# cspg4
Organism: Xenopus tropicalis

Receptors in cell-cell communication lists:
itga3: listed by ConnectomeDB2025; inferred from the human pair; PMID 15181153
itgb1: listed by ConnectomeDB2025; inferred from the human pair; PMID 15181153
lgals3: listed by ConnectomeDB2025; inferred from the human pair; PMID 15181153